Primary root development

Organism: Ananas comosus
Source: Plant Reactome R-ACO-9030654; GO: primary root development (GO:0080022)

Inferred computationally, by protein orthology, from the curated rice pathway; names of forms and residue numbers follow that pathway's proteins.

Part of: Root structure development

Steps (the source gives no order):

(1) Expression of CINV1
Outputs: Homologues of CINV1
Takes place in: cytosol
Where:
  Homologues of CINV1 = any of LOC109723377, LOC109726582

(2) Expression of GATB
Outputs: LOC109703581
Takes place in: mitochondrial matrix

(3) Expression of GLU3
Outputs: LOC109726550
Takes place in: plasma membrane

(4) Expression of GNA1
Outputs: Aco000772.1.path1
Takes place in: cytosol

(5) Expression of MOGS
Outputs: LOC109712102
Takes place in: endoplasmic reticulum membrane

(6) Expression of SHB
Outputs: Aco002309.1.path1
Takes place in: nucleoplasm

(7) Expression of SPR1
Outputs: Aco011403.1.path1
Takes place in: mitochondrion

(8) Expression of TOP1
Outputs: LOC109726401
Takes place in: nucleoplasm

(9) Expression of ORC3
Outputs: Aco017032.1.path1
Takes place in: nucleoplasm

(10) Proteosomal degradation of IAA13
Inputs: LOC109721370
Takes place in: nucleoplasm

(11) Expression of LBD1-8
Outputs: Aco007102.1.path1
Takes place in: nucleoplasm

Genes (12): Aco000772.1.path1, Aco002309.1.path1, Aco007102.1.path1, Aco011403.1.path1, Aco017032.1.path1, LOC109703581, LOC109712102, LOC109721370, LOC109723377, LOC109726401, LOC109726550, LOC109726582